Organism: Sulfobacillus harzensis. Proteins placed by automatic annotation (unreviewed entries).

Member: pyridoxal 5'-phosphate synthase (glutamine hydrolyzing) (EC 4.3.3.6). Genes: pdxS (HIJ39_00870, A0A7Y0L069)
  aldehydo-D-ribose 5-phosphate + D-glyceraldehyde 3-phosphate + L-glutamine = pyridoxal 5'-phosphate + L-glutamate + phosphate + 3 H2O + H(+) [RHEA:31507]
Member: pyridoxal 5'-phosphate synthase (glutamine hydrolyzing) (EC 4.3.3.6); glutaminase (EC 3.5.1.2). Genes: pdxT (HIJ39_00865, A0A7Y0L0Q7)
  aldehydo-D-ribose 5-phosphate + D-glyceraldehyde 3-phosphate + L-glutamine = pyridoxal 5'-phosphate + L-glutamate + phosphate + 3 H2O + H(+) [RHEA:31507]
  L-glutamine + H2O = L-glutamate + NH4(+) [RHEA:15889]

Pathway: pyridoxal 5'-phosphate biosynthesis (cofactor biosynthesis) in Sulfobacillus harzensis.
